Ribosome 30S subunit in Desulfovibrio desulfuricans IC1

Genome GCF_017815575.1 (Thermodesulfobacteriota); 21 of 21 orthologous groups present.

- RpsA, Ribosomal protein S1 (COG0539): J8J02_RS00515 (WP_022659135.1, 570 aa), J8J02_RS08005 (WP_022658812.1, 489 aa)
- RpsB, Ribosomal protein S2 (COG0052): J8J02_RS01805 (WP_209818595.1, 258 aa)
- RpsC, Ribosomal protein S3 (COG0092): J8J02_RS04205 (WP_022658153.1, 213 aa)
- RpsD, Ribosomal protein S4 or related protein (COG0522): J8J02_RS04300 (WP_022658171.1, 208 aa)
- RpsE, Ribosomal protein S5 (COG0098): J8J02_RS04260 (WP_022658163.1, 170 aa)
- RpsF, Ribosomal protein S6 (COG0360): J8J02_RS12940 (WP_022659829.1, 102 aa)
- RpsG, Ribosomal protein S7 (COG0049): J8J02_RS13380 (WP_022659738.1, 156 aa)
- RpsH, Ribosomal protein S8 (COG0096): J8J02_RS04245 (WP_022658160.1, 126 aa)
- RpsI, Ribosomal protein S9 (COG0103): J8J02_RS08900 (WP_022658654.1, 130 aa)
- RpsJ, Ribosomal protein S10 (COG0051): J8J02_RS04170 (WP_022658146.1, 105 aa)
- RpsK, Ribosomal protein S11 (COG0100): J8J02_RS04295 (WP_136399285.1, 129 aa)
- RpsL, Ribosomal protein S12 (COG0048): J8J02_RS13385 (WP_008683436.1, 123 aa)
- RpsM, Ribosomal protein S13 (COG0099): J8J02_RS04290 (WP_022658169.1, 122 aa)
- RpsN, Ribosomal protein S14 (COG0199): J8J02_RS04240 (WP_012624307.1, 61 aa)
- RpsO, Ribosomal protein S15P/S13E (COG0184): J8J02_RS00970 (WP_022659913.1, 89 aa)
- RpsP, Ribosomal protein S16 (COG0228): J8J02_RS11820 (WP_022659551.1, 79 aa)
- RpsQ, Ribosomal protein S17 (COG0186): J8J02_RS04220 (WP_022658156.1, 87 aa)
- RpsR, Ribosomal protein S18 (COG0238): J8J02_RS12945 (WP_022659828.1, 87 aa)
- RpsS, Ribosomal protein S19 (COG0185): J8J02_RS04195 (WP_022658151.1, 94 aa)
- RpsT, Ribosomal protein S20 (COG0268): J8J02_RS05305 (WP_022660029.1, 88 aa)
- RpsU, Ribosomal protein S21 (COG0828): J8J02_RS06660 (WP_027180918.1, 67 aa)
